Heme biosynthesis in Butyrivibrio proteoclasticus B316

Genome GCF_000145035.1 (Clostridia); 4 of 14 orthologous groups present.

- GlnS, Glutamyl-tRNA synthetase (COG0008; EC 6.1.1.17): BPR_RS07610 (WP_013280888.1, 493 aa), BPR_RS12310 (WP_013281821.1, 568 aa)
  tRNA(Glu) + L-glutamate + ATP = L-glutamyl-tRNA(Glu) + AMP + diphosphate
- HemN, Coproporphyrinogen III oxidase, SAM-dependent (COG0635; EC 1.3.98.3): BPR_RS06865 (WP_042257723.1, 516 aa), BPR_RS10220 (WP_081441810.1, 387 aa)
  coproporphyrinogen III + 2 S-adenosyl-L-methionine = protoporphyrinogen IX + 2 5'-deoxyadenosine + 2 L-methionine + 2 CO2
- FldA, Protoporphyrinogen IX dehydrogenase (menaquionone) (COG0716; EC 1.3.5.3): BPR_RS09500 (WP_013281263.1, 145 aa), BPR_RS09740 (WP_042256890.1, 281 aa), BPR_RS11615 (WP_013281682.1, 179 aa), BPR_RS13530 (WP_013282050.1, 132 aa), BPR_RS15705 (WP_013282465.1, 163 aa)
  protoporphyrinogen IX + 3 a quinone = protoporphyrin IX + 3 a quinol
- HemY, Protoporphyrinogen IX oxidase (COG1232; EC 1.3.3.4): BPR_RS02700 (WP_042256409.1, 526 aa), BPR_RS08695 (WP_013281103.1, 407 aa)
  protoporphyrinogen IX + 3 O2 = protoporphyrin IX + 3 H2O2
Not found in this genome: HemA (COG0373), HemL (COG0001), HemB (COG0113), HemC (COG0181), HemD (COG1587), HemE (COG0407), HemF (COG0408), HemJ (COG1981), HemH (COG0276), CysG2 (COG1648)
